A KEGG organism pathway
Organism: Agromyces mangrovi Wang et al. 2018 (Prokaryotes > Bacteria > Actinomycetota > Agromyces)
Genes are placed on KEGG's reference pathway by orthology. The organism may not use every step.

Reaction sequence 1:
(1) D-Glucose 1-phosphate => dTDP-glucose. dTTP + D-Glucose 1-phosphate <=> Diphosphate + dTDP-glucose (R02328, EC 2.7.7.24). Catalysed by glucose-1-phosphate thymidylyltransferase: rmlA (GCM10025877_27200).
(2) dTDP-glucose => dTDP-4-oxo-6-deoxy-D-glucose. dTDP-glucose <=> dTDP-4-oxo-6-deoxy-D-glucose + H2O (R06513, EC 4.2.1.46). Catalysed by dTDP-glucose 4,6-dehydratase: GCM10025877_27160.
(3) dTDP-4-oxo-6-deoxy-D-glucose <=> dTDP-4-dehydro-beta-L-rhamnose (R06514, EC 5.1.3.13). Catalysed by dTDP-4-dehydrorhamnose 3,5-epimerase: GCM10025877_27190.
(4) dTDP-4-dehydro-beta-L-rhamnose => dTDP-L-rhamnose. dTDP-L-rhamnose + NADP+ <=> dTDP-4-dehydro-beta-L-rhamnose + NADPH + H+ (R02777, EC 1.1.1.133). Catalysed by dTDP-4-dehydrorhamnose reductase: rfbD (GCM10025877_27150).

Further reactions:
  D-Glucose 1-phosphate <=> D-Glucose 6-phosphate (R08639, EC 5.4.2.2). Catalysed by phosphoglucomutase: pgm (GCM10025877_18850).
  D-Glucose 6-phosphate <=> 1D-myo-Inositol 3-phosphate (R07324, EC 5.5.1.4). Catalysed by myo-inositol-1-phosphate synthase: GCM10025877_21710.
  1D-myo-Inositol 3-phosphate => myo-Inositol. 1D-myo-Inositol 3-phosphate + H2O <=> myo-Inositol + Orthophosphate (R01187, EC 3.1.3.25). Catalysed by myo-inositol-1(or 4)-monophosphatase: suhB (GCM10025877_19940).
  D-Glucose => D-Glucose 6-phosphate. ATP + D-Glucose <=> ADP + D-Glucose 6-phosphate (R00299, EC 2.7.1.2). Catalysed by glucokinase: GCM10025877_07030, glk (GCM10025877_21350), GCM10025877_21400, GCM10025877_29290, GCM10025877_31350.

Name of this pathway: Streptomycin biosynthesis - Agromyces mangrovi Wang et al. 2018
KEGG pathway amav00521
Class: Metabolism > Biosynthesis of other secondary metabolites

Streptomycin is an aminocyclitol-aminoglycoside antibiotic produced by Streptomyces griseus. Streptomycin consists of aminocyclitol (streptidine), 6-deoxyhexose (streptose), and N-methyl-L-glucosamine moieties, which are formed by independent biosynthetic pathways. All of the moieties are derived from D-glucose. The streptidine moiety is synthesized via myo-inositol, which is then oxidized at C-1 and transaminated to give scyllo-inosamine. After phosphorylation, the compound is transamidinated by arginine. The same procedure is repeated at the C-3 position. The streptose moiety is made from D-glucose via a dTDP-glucose pathway. The exact biosynthetic route for the N-methyl-L-glucosamine moiety is unknown, though the biosynthetic gene cluster have been proposed.

Modules complete in this genome:
  dTDP-L-Rha biosynthesis, Glc-1P => dTDP-L-Rha (M00793)
